Pathway: Porphyrin metabolism - Solidesulfovibrio magneticus
KEGG pathway dma00860
Organism: Solidesulfovibrio magneticus (Prokaryotes > Bacteria > Thermodesulfobacteriota > Solidesulfovibrio)
The steps and any description are KEGG's general ones. This genome's genes are matched to them by orthology.
Class: Metabolism > Metabolism of cofactors and vitamins

## Heme biosynthesis, archaea, siroheme => heme (module M00847, complete in this genome)
1) Siroheme => 12,18-Didecarboxysiroheme. Siroheme <=> 12,18-Didecarboxysiroheme + 2 CO2 (R12000, EC 4.1.1.111). Catalysed by siroheme decarboxylase: DMR_11820, DMR_44420.
2) 12,18-Didecarboxysiroheme <=> Fe-coproporphyrin III (R12001). Catalysed by Fe-coproporphyrin III synthase: DMR_04410.
3) Fe-coproporphyrin III => Heme. Fe-coproporphyrin III + 2 S-Adenosyl-L-methionine <=> Heme + 2 CO2 + 2 5'-Deoxyadenosine + 2 L-Methionine (R12002, EC 1.3.98.6). Catalysed by AdoMet-dependent heme synthase: DMR_04480.

## Cobalamin biosynthesis, anaerobic, uroporphyrinogen III => sirohydrochlorin => cobyrinate a,c-diamide (module M00924, partly present)
1) Uroporphyrinogen III => Precorrin 2. 2 S-Adenosyl-L-methionine + Uroporphyrinogen III <=> 2 S-Adenosyl-L-homocysteine + Precorrin 2 (R03194, EC 2.1.1.107). Catalysed by uroporphyrinogen III methyltransferase / synthase: DMR_44070.
2) Precorrin 2 => Sirohydrochlorin. Precorrin 2 + NAD+ <=> Sirohydrochlorin + NADH + H+ (R03947, EC 1.3.1.76). Catalysed by precorrin-2 dehydrogenase: DMR_16440.
3) Sirohydrochlorin => Cobalt-sirohydrochlorin. Sirohydrochlorin + Cobalt ion <=> Cobalt-sirohydrochlorin + 2 H+ (R05807, EC 4.99.1.3). Catalysed by sirohydrochlorin cobaltochelatase: cbiK (DMR_00730), cbiK (DMR_15530).
4) Cobalt-sirohydrochlorin => Cobalt-factor III. Cobalt-sirohydrochlorin + S-Adenosyl-L-methionine <=> Cobalt-factor III + S-Adenosyl-L-homocysteine (R05808, EC 2.1.1.151). Catalysed by precorrin-2/cobalt-factor-2 C20-methyltransferase: cbiL (DMR_15490).
5) Cobalt-factor III => Cobalt-precorrin 4. S-Adenosyl-L-methionine + Cobalt-factor III + Reduced acceptor <=> S-Adenosyl-L-homocysteine + Cobalt-precorrin 4 + Acceptor (R11580, EC 2.1.1.272). Catalysed by precorrin-3B C17-methyltransferase / cobalt-factor III methyltransferase: cbiH (DMR_02550).
6) Cobalt-precorrin 4 => Cobalt-precorrin 5A. Cobalt-precorrin 4 + S-Adenosyl-L-methionine <=> Cobalt-precorrin 5A + S-Adenosyl-L-homocysteine (R05810, EC 2.1.1.271). Catalysed by precorrin-4/cobalt-precorrin-4 C11-methyltransferase: cbiF (DMR_11870).
7) Cobalt-precorrin 5A => Cobalt-precorrin 5B. Cobalt-precorrin 5A + H2O <=> Cobalt-precorrin 5B + Acetaldehyde (R07772, EC 3.7.1.12). Catalysed by cobalt-precorrin 5A hydrolase: cbiG (DMR_02540).
8) Cobalt-precorrin 5B => Cobalt-precorrin 6. Cobalt-precorrin 5B + S-Adenosyl-L-methionine <=> Cobalt-precorrin 6 + S-Adenosyl-L-homocysteine (R07773, EC 2.1.1.195). Catalysed by cobalt-precorrin-5B (C1)-methyltransferase: cbiD (DMR_11840).
9) Cobalt-precorrin 6 => Cobalt-dihydro-precorrin 6. Reaction R05812. No gene is listed for this step.
10) Cobalt-dihydro-precorrin 6 => Cobalt-precorrin 7. Cobalt-dihydro-precorrin 6 + S-Adenosyl-L-methionine <=> Cobalt-precorrin 7 + S-Adenosyl-L-homocysteine + CO2 (R07774, EC 2.1.1.196). Catalysed by precorrin-6B C5,15-methyltransferase / cobalt-precorrin-6B C5,C15-methyltransferase: cbiET (DMR_11880).
11) Cobalt-precorrin 7 => Cobalt-precorrin 8. Cobalt-precorrin 7 + S-Adenosyl-L-methionine <=> Cobalt-precorrin 8 + S-Adenosyl-L-homocysteine (R07775, EC 2.1.1.289). Catalysed by precorrin-6B C5,15-methyltransferase / cobalt-precorrin-6B C5,C15-methyltransferase: cbiET.
12) Cobalt-precorrin 8 <=> Cobyrinate (R05814, EC 5.4.99.60). Catalysed by precorrin-8X/cobalt-precorrin-8 methylmutase: cbiC (DMR_05060).
13) Cobyrinate => Cob(II)yrinate a,c diamide. Cobyrinate + 2 L-Glutamine + 2 ATP + 2 H2O <=> Cob(II)yrinate a,c diamide + 2 L-Glutamate + 2 ADP + 2 Orthophosphate (R05815, EC 6.3.5.11). Catalysed by cobyrinic acid a,c-diamide synthase: DMR_03630, cbiA (DMR_11850).

## Cobalamin biosynthesis, cobyrinate a,c-diamide => cobalamin (module M00122, partly present)
1) Cob(II)yrinate a,c diamide => Adenosyl cobyrinate a,c diamide. Reaction R12184. No gene is listed for this step.
2) Adenosyl cobyrinate a,c diamide => Adenosyl cobyrinate hexaamide. Reaction R05225. No gene is listed for this step.
3) Adenosyl cobyrinate hexaamide => Adenosyl cobinamide. ATP + Adenosyl cobyrinate hexaamide + (R)-1-Aminopropan-2-ol <=> ADP + Orthophosphate + Adenosyl cobinamide (R07302, EC 6.3.1.10). Catalysed by adenosylcobinamide-phosphate synthase: cobD (DMR_17050).
4) Adenosyl cobinamide => Adenosyl cobinamide phosphate. Adenosyl cobinamide + ATP <=> Adenosyl cobinamide phosphate + ADP (R05221, EC 2.7.1.156). Catalysed by adenosylcobinamide kinase / adenosylcobinamide-phosphate guanylyltransferase: cobU (DMR_39520). Alternatively: Adenosyl cobinamide + GTP <=> Adenosyl cobinamide phosphate + GDP (R06558, EC 2.7.1.156). Catalysed by adenosylcobinamide kinase / adenosylcobinamide-phosphate guanylyltransferase: cobU.
- Alternative to steps 3-4: Adenosyl cobyrinate hexaamide => Adenosyl cobinamide phosphate. Adenosyl cobyrinate hexaamide + D-1-Aminopropan-2-ol O-phosphate + ATP <=> Adenosyl cobinamide phosphate + ADP + Orthophosphate (R06529, EC 6.3.1.10). Catalysed by adenosylcobinamide-phosphate synthase: cobD.
5) Adenosyl cobinamide phosphate => Adenosine-GDP-cobinamide. Adenosyl cobinamide phosphate + GTP <=> Adenosine-GDP-cobinamide + Diphosphate (R05222, EC 2.7.7.62). Catalysed by adenosylcobinamide kinase / adenosylcobinamide-phosphate guanylyltransferase: cobU.
6) New starting compound: Dimethylbenzimidazole => N1-(5-Phospho-alpha-D-ribosyl)-5,6-dimethylbenzimidazole. Nicotinate D-ribonucleotide + Dimethylbenzimidazole <=> Nicotinate + N1-(5-Phospho-alpha-D-ribosyl)-5,6-dimethylbenzimidazole + H+ (R04148, EC 2.4.2.21). Catalysed by nicotinate-nucleotide--dimethylbenzimidazole phosphoribosyltransferase: cobT (DMR_38030).
7) N1-(5-Phospho-alpha-D-ribosyl)-5,6-dimethylbenzimidazole => alpha-Ribazole. Reaction R04594. No gene is listed for this step.
8) Adenosine-GDP-cobinamide + alpha-Ribazole => Cobamide coenzyme. Cobamide coenzyme + GMP <=> Adenosine-GDP-cobinamide + alpha-Ribazole (R05223, EC 2.7.8.26). Catalysed by adenosylcobinamide-GDP ribazoletransferase: cobS (DMR_42110).

## Siroheme biosynthesis, glutamyl-tRNA => siroheme (module M00846, partly present)
1) L-Glutamyl-tRNA(Glu) => (S)-4-Amino-5-oxopentanoate. L-Glutamyl-tRNA(Glu) + NADPH + H+ <=> (S)-4-Amino-5-oxopentanoate + tRNA(Glu) + NADP+ (R04109, EC 1.2.1.70). Catalysed by glutamyl-tRNA reductase: hemA (DMR_16420).
2) (S)-4-Amino-5-oxopentanoate => 5-Aminolevulinate. 5-Aminolevulinate <=> (S)-4-Amino-5-oxopentanoate (R02272, EC 5.4.3.8). Catalysed by glutamate-1-semialdehyde 2,1-aminomutase: hemL (DMR_02220).
3) 5-Aminolevulinate => Porphobilinogen. 2 5-Aminolevulinate <=> Porphobilinogen + 2 H2O (R00036, EC 4.2.1.24). Catalysed by porphobilinogen synthase: hemB (DMR_04460).
4) Porphobilinogen => Hydroxymethylbilane. 4 Porphobilinogen + H2O <=> Hydroxymethylbilane + 4 Ammonia (R00084, EC 2.5.1.61). Catalysed by hydroxymethylbilane synthase: hemC (DMR_08080).
5) Hydroxymethylbilane => Uroporphyrinogen III. Hydroxymethylbilane <=> Uroporphyrinogen III + H2O (R03165, EC 4.2.1.75). Catalysed by uroporphyrinogen III methyltransferase / synthase: DMR_44070.
6) Uroporphyrinogen III => Precorrin 2. Reaction R03194 (DMR_44070), as in step 1 of module M00924.
7) Precorrin 2 => Sirohydrochlorin. Reaction R03947 (DMR_16440), as in step 2 of module M00924.
8) Sirohydrochlorin => Siroheme. Reaction R02864. No gene is listed for this step.

## Cobalamin biosynthesis, aerobic, uroporphyrinogen III => precorrin 2 => cobyrinate a,c-diamide (module M00925, partly present)
1) Uroporphyrinogen III => Precorrin 2. Reaction R03194 (DMR_44070), as in step 1 of module M00924.
2) Precorrin 2 => Precorrin 3A. S-Adenosyl-L-methionine + Precorrin 2 <=> S-Adenosyl-L-homocysteine + Precorrin 3A + H+ (R03948, EC 2.1.1.130). Catalysed by precorrin-2/cobalt-factor-2 C20-methyltransferase: cbiL.
3) Precorrin 3A => Precorrin 3B. Reaction R05217. No gene is listed for this step.
4) Precorrin 3B => Precorrin 4. S-Adenosyl-L-methionine + Precorrin 3B <=> S-Adenosyl-L-homocysteine + Precorrin 4 (R05180, EC 2.1.1.131). Catalysed by precorrin-3B C17-methyltransferase / cobalt-factor III methyltransferase: cbiH.
5) Precorrin 4 => Precorrin 5. S-Adenosyl-L-methionine + Precorrin 4 <=> S-Adenosyl-L-homocysteine + Precorrin 5 (R05181, EC 2.1.1.133). Catalysed by precorrin-4/cobalt-precorrin-4 C11-methyltransferase: cbiF.
6) Precorrin 5 => Precorrin 6X. Reaction R05219. No gene is listed for this step.
7) Precorrin 6X => Precorrin 6Y. Reaction R05150. No gene is listed for this step.
8) Precorrin 6Y => Precorrin 8X. 2 S-Adenosyl-L-methionine + Precorrin 6Y <=> 2 S-Adenosyl-L-homocysteine + Precorrin 8X + CO2 (R05149, EC 2.1.1.132). Catalysed by precorrin-6B C5,15-methyltransferase / cobalt-precorrin-6B C5,C15-methyltransferase: cbiET.
9) Precorrin 8X <=> Hydrogenobyrinate (R05177, EC 5.4.99.61). Catalysed by precorrin-8X/cobalt-precorrin-8 methylmutase: cbiC.
10) Hydrogenobyrinate => Hydrogenobyrinate a,c diamide. Hydrogenobyrinate + 2 L-Glutamine + 2 ATP + 2 H2O <=> Hydrogenobyrinate a,c diamide + 2 Orthophosphate + 2 L-Glutamate + 2 ADP (R05224, EC 6.3.5.9). Catalysed by cobyrinic acid a,c-diamide synthase: DMR_03630, cbiA.
11) Hydrogenobyrinate a,c diamide => Cob(II)yrinate a,c diamide. Reaction R05227. No gene is listed for this step.

## Further reactions
- L-Glutamate => L-Glutamyl-tRNA(Glu). tRNA(Glu) + L-Glutamate + ATP <=> L-Glutamyl-tRNA(Glu) + Diphosphate + AMP (R05578, EC 6.1.1.17). Catalysed by glutamyl-tRNA synthetase: gltX (DMR_39860).
- Heme => Heme O. Heme + H2O + trans,trans-Farnesyl diphosphate <=> Heme O + Diphosphate (R07411, EC 2.5.1.141). Catalysed by heme o synthase: cyoE (DMR_14910).
- L-Threonine O-3-phosphate => D-1-Aminopropan-2-ol O-phosphate. L-Threonine O-3-phosphate <=> D-1-Aminopropan-2-ol O-phosphate + CO2 (R06530, EC 4.1.1.81). Catalysed by threonine-phosphate decarboxylase: DMR_02680.

## Modules complete in this genome
- Heme biosynthesis, archaea, siroheme => heme (M00847)
